# Purine metabolism - Leeuwenhoekiella palythoae
KEGG pathway lpal00230
Organism: Leeuwenhoekiella palythoae (Prokaryotes > Bacteria > Bacteroidota > Leeuwenhoekiella)
The steps and any description are KEGG's general ones. This genome's genes are matched to them by orthology.
Only part of this genome's gene assignments is listed here.
Class: Metabolism > Nucleotide metabolism

[De novo purine biosynthesis, PRPP + glutamine => IMP (module M00048, complete in this genome)]
1) 5-Phospho-alpha-D-ribose 1-diphosphate + L-Glutamine => 5-Phosphoribosylamine. 5-Phosphoribosylamine + Diphosphate + L-Glutamate <=> L-Glutamine + 5-Phospho-alpha-D-ribose 1-diphosphate + H2O (R01072, EC 2.4.2.14). Catalysed by amidophosphoribosyltransferase: LDL79_07465.
2) 5-Phosphoribosylamine => 5'-Phosphoribosylglycinamide. ATP + 5-Phosphoribosylamine + Glycine <=> ADP + Orthophosphate + 5'-Phosphoribosylglycinamide (R04144, EC 6.3.4.13). Catalysed by phosphoribosylamine---glycine ligase: purD (LDL79_07015).
3) 5'-Phosphoribosylglycinamide => 5'-Phosphoribosyl-N-formylglycinamide. 10-Formyltetrahydrofolate + 5'-Phosphoribosylglycinamide <=> Tetrahydrofolate + 5'-Phosphoribosyl-N-formylglycinamide (R04325, EC 2.1.2.2). Catalysed by phosphoribosylglycinamide formyltransferase 1: purN (LDL79_07480).
4) 5'-Phosphoribosyl-N-formylglycinamide => 2-(Formamido)-N1-(5'-phosphoribosyl)acetamidine. ATP + 5'-Phosphoribosyl-N-formylglycinamide + L-Glutamine + H2O <=> ADP + Orthophosphate + 2-(Formamido)-N1-(5'-phosphoribosyl)acetamidine + L-Glutamate (R04463, EC 6.3.5.3). Catalysed by phosphoribosylformylglycinamidine synthase: purL (LDL79_00140).
5) 2-(Formamido)-N1-(5'-phosphoribosyl)acetamidine => Aminoimidazole ribotide. ATP + 2-(Formamido)-N1-(5'-phosphoribosyl)acetamidine <=> ADP + Orthophosphate + Aminoimidazole ribotide (R04208, EC 6.3.3.1). Catalysed by phosphoribosylformylglycinamidine cyclo-ligase: LDL79_11940.
6) Aminoimidazole ribotide => 5-Carboxyamino-1-(5-phospho-D-ribosyl)imidazole. ATP + Aminoimidazole ribotide + HCO3- <=> ADP + Orthophosphate + 5-Carboxyamino-1-(5-phospho-D-ribosyl)imidazole (R07404, EC 6.3.4.18). Catalysed by 5-(carboxyamino)imidazole ribonucleotide synthase: LDL79_11215.
7) 5-Carboxyamino-1-(5-phospho-D-ribosyl)imidazole <=> 1-(5-Phospho-D-ribosyl)-5-amino-4-imidazolecarboxylate (R07405, EC 5.4.99.18). Catalysed by 5-(carboxyamino)imidazole ribonucleotide mutase: purE (LDL79_11210).
8) 1-(5-Phospho-D-ribosyl)-5-amino-4-imidazolecarboxylate <=> 1-(5'-Phosphoribosyl)-5-amino-4-(N-succinocarboxamide)-imidazole. ATP + 1-(5-Phospho-D-ribosyl)-5-amino-4-imidazolecarboxylate + L-Aspartate <=> ADP + Orthophosphate + 1-(5'-Phosphoribosyl)-5-amino-4-(N-succinocarboxamide)-imidazole (R04591, EC 6.3.2.6). Catalysed by phosphoribosylaminoimidazole-succinocarboxamide synthase: LDL79_17010.
9) 1-(5'-Phosphoribosyl)-5-amino-4-(N-succinocarboxamide)-imidazole <=> 1-(5'-Phosphoribosyl)-5-amino-4-imidazolecarboxamide. 1-(5'-Phosphoribosyl)-5-amino-4-(N-succinocarboxamide)-imidazole <=> Fumarate + 1-(5'-Phosphoribosyl)-5-amino-4-imidazolecarboxamide (R04559, EC 4.3.2.2). Catalysed by adenylosuccinate lyase: purB (LDL79_00500).
10) 1-(5'-Phosphoribosyl)-5-amino-4-imidazolecarboxamide => 1-(5'-Phosphoribosyl)-5-formamido-4-imidazolecarboxamide. 10-Formyltetrahydrofolate + 1-(5'-Phosphoribosyl)-5-amino-4-imidazolecarboxamide <=> Tetrahydrofolate + 1-(5'-Phosphoribosyl)-5-formamido-4-imidazolecarboxamide (R04560, EC 2.1.2.3). Catalysed by phosphoribosylaminoimidazolecarboxamide formyltransferase / IMP cyclohydrolase: purH (LDL79_10760).
11) 1-(5'-Phosphoribosyl)-5-formamido-4-imidazolecarboxamide <=> IMP. IMP + H2O <=> 1-(5'-Phosphoribosyl)-5-formamido-4-imidazolecarboxamide (R01127, EC 3.5.4.10). Catalysed by phosphoribosylaminoimidazolecarboxamide formyltransferase / IMP cyclohydrolase: purH.

[Guanine ribonucleotide biosynthesis, IMP => GDP,GTP (module M00050, complete in this genome)]
1) IMP => Xanthosine 5'-phosphate. IMP + NAD+ + H2O <=> Xanthosine 5'-phosphate + NADH + H+ (R01130, EC 1.1.1.205). Catalysed by IMP dehydrogenase: guaB (LDL79_14850).
2) Xanthosine 5'-phosphate => GMP. ATP + Xanthosine 5'-phosphate + Ammonia <=> AMP + Diphosphate + GMP (R01230, EC 6.3.5.2). Catalysed by GMP synthase (glutamine-hydrolysing): guaA (LDL79_14895). Alternatively: ATP + Xanthosine 5'-phosphate + L-Glutamine + H2O <=> AMP + Diphosphate + GMP + L-Glutamate (R01231, EC 6.3.5.2). Catalysed by GMP synthase (glutamine-hydrolysing): guaA.
3) GMP <=> GDP. ATP + GMP <=> ADP + GDP (R00332, EC 2.7.4.8). Catalysed by guanylate kinase: gmk (LDL79_07715).
4) GDP <=> GTP. ATP + GDP <=> ADP + GTP (R00330, EC 2.7.4.6). Catalysed by nucleoside-diphosphate kinase: LDL79_15600.

[Adenine ribonucleotide biosynthesis, IMP => ADP,ATP (module M00049, complete in this genome)]
1) IMP => N6-(1,2-Dicarboxyethyl)-AMP. GTP + IMP + L-Aspartate <=> GDP + Orthophosphate + N6-(1,2-Dicarboxyethyl)-AMP (R01135, EC 6.3.4.4). Catalysed by adenylosuccinate synthase: LDL79_14775.
2) N6-(1,2-Dicarboxyethyl)-AMP => AMP. N6-(1,2-Dicarboxyethyl)-AMP <=> Fumarate + AMP (R01083, EC 4.3.2.2). Catalysed by adenylosuccinate lyase: purB.
3) AMP <=> ADP. ATP + AMP <=> 2 ADP (R00127, EC 2.7.4.3). Catalysed by adenylate kinase: LDL79_11220.
4) ADP <=> ATP. ATP + NDP <=> ADP + Nucleoside triphosphate (R00331, EC 2.7.4.6). Catalysed by nucleoside-diphosphate kinase: LDL79_15600.

[Deoxyribonucleotide biosynthesis, ADP/GDP/CDP/UDP => dATP/dGTP/dCTP/dUTP (module M00053, complete in this genome)]
1) ADP => dADP. dADP + Thioredoxin disulfide + H2O <=> Thioredoxin + ADP (R02017, EC 1.17.4.1). Catalysed by ribonucleoside-diphosphate reductase alpha chain: LDL79_06045; ribonucleoside-diphosphate reductase beta chain: LDL79_06050.
2) dADP <=> dATP. ATP + dADP <=> ADP + dATP (R01137, EC 2.7.4.6). Catalysed by nucleoside-diphosphate kinase: LDL79_15600.
3) New starting compound: GDP => dGDP. dGDP + Thioredoxin disulfide + H2O <=> GDP + Thioredoxin (R02019, EC 1.17.4.1). Catalysed by ribonucleoside-diphosphate reductase alpha chain: LDL79_06045; ribonucleoside-diphosphate reductase beta chain: LDL79_06050.
4) dGDP <=> dGTP. ATP + dGDP <=> ADP + dGTP (R01857, EC 2.7.4.6). Catalysed by nucleoside-diphosphate kinase: LDL79_15600.
5) New starting compound: CDP => dCDP. dCDP + Thioredoxin disulfide + H2O <=> Thioredoxin + CDP (R02024, EC 1.17.4.1). Catalysed by ribonucleoside-diphosphate reductase alpha chain: LDL79_06045; ribonucleoside-diphosphate reductase beta chain: LDL79_06050.
6) dCDP => dCTP. ATP + dCDP <=> ADP + dCTP (R02326, EC 2.7.4.6). Catalysed by nucleoside-diphosphate kinase: LDL79_15600.
7) New starting compound: UDP => dUDP. dUDP + Thioredoxin disulfide + H2O <=> Thioredoxin + UDP (R02018, EC 1.17.4.1). Catalysed by ribonucleoside-diphosphate reductase alpha chain: LDL79_06045; ribonucleoside-diphosphate reductase beta chain: LDL79_06050.
8) dUDP => dUTP. ATP + dUDP <=> ADP + dUTP (R02331, EC 2.7.4.6). Catalysed by nucleoside-diphosphate kinase: LDL79_15600.

[Guanine ribonucleotide degradation, GMP => Urate (module M00959, complete in this genome)]
1) GMP => Guanosine. GMP + H2O <=> Guanosine + Orthophosphate (R01227, EC 3.1.3.5). Catalysed by 5'-nucleotidase: LDL79_17135; 5'-nucleotidase: LDL79_04980; 5'/3'-nucleotidase: surE (LDL79_10715).
2) Guanosine <=> Guanine. Guanosine + Orthophosphate <=> Guanine + alpha-D-Ribose 1-phosphate (R02147, EC 2.4.2.1). Catalysed by purine-nucleoside phosphorylase: LDL79_05005.
3) Guanine => Xanthine. Guanine + H2O <=> Xanthine + Ammonia (R01676, EC 3.5.4.3). Catalysed by guanine deaminase: LDL79_15980, LDL79_16010.
4) Xanthine => Urate. Xanthine + NAD+ + H2O <=> Urate + NADH + H+ (R02103, EC 1.17.1.4). Catalysed by xanthine dehydrogenase YagR molybdenum-binding subunit: LDL79_02055, LDL79_16935; xanthine dehydrogenase YagS FAD-binding subunit: LDL79_02050, LDL79_16940; xanthine dehydrogenase YagT iron-sulfur-binding subunit: LDL79_02045, LDL79_16945.

[Adenine ribonucleotide degradation, AMP => Urate (module M00958, partly present)]
1) AMP => IMP. Reaction R00181.
2) IMP => Inosine. IMP + H2O <=> Inosine + Orthophosphate (R01126, EC 3.1.3.5). Catalysed by 5'-nucleotidase: LDL79_17135; 5'-nucleotidase: LDL79_04980; 5'/3'-nucleotidase: surE.
3) From the substrate of step 1: AMP => Adenosine. AMP + H2O <=> Adenosine + Orthophosphate (R00183, EC 3.1.3.5). Catalysed by 5'-nucleotidase: LDL79_17135; 5'-nucleotidase: LDL79_04980; 5'/3'-nucleotidase: surE.
4) Adenosine => Inosine. Reaction R01560.
5) Inosine <=> Hypoxanthine. Inosine + Orthophosphate <=> Hypoxanthine + alpha-D-Ribose 1-phosphate (R01863, EC 2.4.2.1). Catalysed by purine-nucleoside phosphorylase: LDL79_05005.
6) Hypoxanthine => Xanthine. Hypoxanthine + NAD+ + H2O <=> Xanthine + NADH + H+ (R01768, EC 1.17.1.4). Catalysed by xanthine dehydrogenase YagR molybdenum-binding subunit: LDL79_02055, LDL79_16935; xanthine dehydrogenase YagS FAD-binding subunit: LDL79_02050, LDL79_16940; xanthine dehydrogenase YagT iron-sulfur-binding subunit: LDL79_02045, LDL79_16945.
7) Xanthine => Urate. Reaction R02103 (LDL79_02055, LDL79_16935, LDL79_02050, LDL79_16940, LDL79_02045, LDL79_16945), as in step 4 of module M00959.

[Further reactions]
- D-Ribose 5-phosphate => 5-Phospho-alpha-D-ribose 1-diphosphate. ATP + D-Ribose 5-phosphate <=> AMP + 5-Phospho-alpha-D-ribose 1-diphosphate (R01049, EC 2.7.6.1). Catalysed by ribose-phosphate pyrophosphokinase: LDL79_06095.
- 1-(5'-Phosphoribosyl)-5-amino-4-imidazolecarboxamide <=> 5-Amino-4-imidazolecarboxyamide. 1-(5'-Phosphoribosyl)-5-amino-4-imidazolecarboxamide + Diphosphate <=> 5-Amino-4-imidazolecarboxyamide + 5-Phospho-alpha-D-ribose 1-diphosphate (R04378, EC 2.4.2.7). Catalysed by adenine phosphoribosyltransferase: LDL79_11785.
- Adenine <=> Deoxyadenosine. Deoxyadenosine + Orthophosphate <=> Adenine + 2-Deoxy-D-ribose 1-phosphate (R02557, EC 2.4.2.1). Catalysed by purine-nucleoside phosphorylase: LDL79_05005.
- Deoxyadenosine => dAMP. ATP + Deoxyadenosine <=> ADP + dAMP (R02089, EC 2.7.1.76). Catalysed by deoxyadenosine/deoxycytidine kinase: LDL79_09315.
- dAMP <=> dADP. ATP + dAMP <=> ADP + dADP (R01547, EC 2.7.4.3). Catalysed by adenylate kinase: LDL79_11220.
- dAMP <=> Deoxyadenosine. dAMP + H2O <=> Deoxyadenosine + Orthophosphate (R02088, EC 3.1.3.5). Catalysed by 5'-nucleotidase: LDL79_17135; 5'-nucleotidase: LDL79_04980; 5'/3'-nucleotidase: surE.
- Deoxyinosine <=> Hypoxanthine. Deoxyinosine + Orthophosphate <=> Hypoxanthine + 2-Deoxy-D-ribose 1-phosphate (R02748, EC 2.4.2.1). Catalysed by purine-nucleoside phosphorylase: LDL79_05005.
- AMP <=> Adenine. AMP + Diphosphate <=> Adenine + 5-Phospho-alpha-D-ribose 1-diphosphate (R00190, EC 2.4.2.7). Catalysed by adenine phosphoribosyltransferase: LDL79_11785.
- Adenosine <=> Adenine. Adenosine + Orthophosphate <=> Adenine + alpha-D-Ribose 1-phosphate (R01561, EC 2.4.2.1). Catalysed by purine-nucleoside phosphorylase: LDL79_05005.
- Xanthosine 5'-phosphate => Xanthosine. Xanthosine 5'-phosphate + H2O <=> Xanthosine + Orthophosphate (R02719, EC 3.1.3.5). Catalysed by 5'-nucleotidase: LDL79_17135; 5'-nucleotidase: LDL79_04980; 5'/3'-nucleotidase: surE.
- Xanthosine <=> Xanthine. Xanthosine + Orthophosphate <=> Xanthine + alpha-D-Ribose 1-phosphate (R02297, EC 2.4.2.1). Catalysed by purine-nucleoside phosphorylase: LDL79_05005.
- ATP => 3',5'-Cyclic AMP. ATP <=> 3',5'-Cyclic AMP + Diphosphate (R00089, EC 4.6.1.1). Catalysed by adenylate cyclase: LDL79_01965; adenylate cyclase, class 2: LDL79_14765.
- dGTP => dGMP. dGTP + H2O <=> dGMP + Diphosphate (R01855, EC 3.6.1.-). Catalysed by XTP/dITP diphosphohydrolase: LDL79_00455.
- dGMP <=> Deoxyguanosine. dGMP + H2O <=> Deoxyguanosine + Orthophosphate (R01968, EC 3.1.3.5). Catalysed by 5'-nucleotidase: LDL79_17135; 5'-nucleotidase: LDL79_04980; 5'/3'-nucleotidase: surE.
- dGMP <=> dGDP. ATP + dGMP <=> ADP + dGDP (R02090, EC 2.7.4.8). Catalysed by guanylate kinase: gmk.
- N6-Succino-2-amino-2'-deoxyadenylate => dZMP. N6-Succino-2-amino-2'-deoxyadenylate <=> dZMP + Fumarate (R12851, EC 4.3.2.2). Catalysed by adenylosuccinate lyase: purB.
- dZMP => dZDP. dZMP + ATP <=> dZDP + ADP (R12852, EC 2.7.4.8). Catalysed by guanylate kinase: gmk.
- dZDP => dZTP. dZDP + ATP <=> dZTP + ADP (R12853, EC 2.7.4.6). Catalysed by nucleoside-diphosphate kinase: LDL79_15600.
- Deoxyguanosine <=> Guanine. Deoxyguanosine + Orthophosphate <=> Guanine + 2-Deoxy-D-ribose 1-phosphate (R01969, EC 2.4.2.1). Catalysed by purine-nucleoside phosphorylase: LDL79_05005.
- dGTP => Deoxyguanosine. dGTP + H2O <=> Deoxyguanosine + Triphosphate (R01856, EC 3.1.5.1). Catalysed by dGTPase: LDL79_05665.
- GTP => Guanosine 3'-diphosphate 5'-triphosphate. ATP + GTP <=> AMP + Guanosine 3'-diphosphate 5'-triphosphate (R00429, EC 2.7.6.5). Catalysed by GTP diphosphokinase / guanosine-3',5'-bis(diphosphate) 3'-diphosphatase: LDL79_14785.
- Guanosine 3'-diphosphate 5'-triphosphate <=> Guanosine 3',5'-bis(diphosphate). Guanosine 3'-diphosphate 5'-triphosphate + H2O <=> Guanosine 3',5'-bis(diphosphate) + Orthophosphate (R03409, EC 3.6.1.11, 3.6.1.40). Catalysed by exopolyphosphatase / guanosine-5'-triphosphate,3'-diphosphate pyrophosphatase: LDL79_14665.
- Guanosine 3',5'-bis(diphosphate) <=> GDP. Guanosine 3',5'-bis(diphosphate) + H2O <=> GDP + Diphosphate (R00336, EC 3.1.7.2). Catalysed by GTP diphosphokinase / guanosine-3',5'-bis(diphosphate) 3'-diphosphatase: LDL79_14785.
- GTP => 3',5'-Cyclic GMP. GTP <=> 3',5'-Cyclic GMP + Diphosphate (R00434, EC 4.6.1.1). Catalysed by adenylate cyclase: LDL79_01965; adenylate cyclase, class 2: LDL79_14765.
- IDP <=> ITP. ATP + IDP <=> ADP + ITP (R00722, EC 2.7.4.6). Catalysed by nucleoside-diphosphate kinase: LDL79_15600.
- ITP => IMP. ITP + H2O <=> IMP + Diphosphate (R00720, EC 3.6.1.66). Catalysed by XTP/dITP diphosphohydrolase: LDL79_00455.
- XTP => Xanthosine 5'-phosphate. XTP + H2O <=> Xanthosine 5'-phosphate + Diphosphate (R02720, EC 3.6.1.66). Catalysed by XTP/dITP diphosphohydrolase: LDL79_00455.
- dIDP <=> dITP. ATP + dIDP <=> ADP + dITP (R03530, EC 2.7.4.6). Catalysed by nucleoside-diphosphate kinase: LDL79_15600.
- dITP => 2'-Deoxyinosine 5'-phosphate. dITP + H2O <=> 2'-Deoxyinosine 5'-phosphate + Diphosphate (R03531, EC 3.6.1.66). Catalysed by XTP/dITP diphosphohydrolase: LDL79_00455.
- 3'-AMP => Adenosine. 3'-AMP + H2O <=> Adenosine + Orthophosphate (R01562, EC 3.1.3.6). Catalysed by 5'/3'-nucleotidase: surE.
- Guanosine 3'-phosphate => Guanosine. Guanosine 3'-phosphate + H2O <=> Guanosine + Orthophosphate (R02148, EC 3.1.3.6). Catalysed by 5'/3'-nucleotidase: surE.
- Sulfate => Adenylyl sulfate. ATP + Sulfate <=> Diphosphate + Adenylyl sulfate (R00529, EC 2.7.7.4). Catalysed by sulfate adenylyltransferase subunit 1: LDL79_09405; sulfate adenylyltransferase subunit 2: cysD (LDL79_09400).

[Modules complete in this genome]
- De novo purine biosynthesis, PRPP + glutamine => IMP (M00048)
- Adenine ribonucleotide biosynthesis, IMP => ADP,ATP (M00049)
- Guanine ribonucleotide biosynthesis, IMP => GDP,GTP (M00050)
- Deoxyribonucleotide biosynthesis, ADP/GDP/CDP/UDP => dATP/dGTP/dCTP/dUTP (M00053)
- PRPP biosynthesis, ribose-5P => PRPP (M00005)
- Guanine ribonucleotide degradation, GMP => Urate (M00959)
